# Protein biosynthesis > ribosome biogenesis > rRNA biosynthesis > ITS2 rRNA removal

Organism: Cardamine hirsuta
Source: MapMan bin assignment (PLAZA 5.0)

Protein biosynthesis > ribosome biogenesis > rRNA biosynthesis > ITS2 rRNA removal > pre-rRNA cleavage factor (LAS1) (1):
- CARHR200900

Protein biosynthesis > ribosome biogenesis > rRNA biosynthesis > ITS2 rRNA removal > polynucleotide kinase (GRC3) (1):
CARHR202280

Protein biosynthesis > ribosome biogenesis > rRNA biosynthesis > ITS2 rRNA removal > rRNA processing factor (APUM24) (1):
CARHR092060

Identifier: 17.1.1.9
Parent bin: Protein biosynthesis > ribosome biogenesis > rRNA biosynthesis
Child terms with annotated genes: Protein biosynthesis > ribosome biogenesis > rRNA biosynthesis > ITS2 rRNA removal > pre-rRNA cleavage factor (LAS1) (1); Protein biosynthesis > ribosome biogenesis > rRNA biosynthesis > ITS2 rRNA removal > polynucleotide kinase (GRC3) (1); Protein biosynthesis > ribosome biogenesis > rRNA biosynthesis > ITS2 rRNA removal > rRNA processing factor (APUM24) (1)
